Peptidyl-diphthamide biosynthesis in Pitta sordida

Class: Protein modification. Proteins placed by automatic annotation (unreviewed entries).

Member: diphthine--ammonia ligase (EC 6.3.1.14). Genes: Dph6 (PITSOR_R14719, A0A851FKZ6)
  diphthine-[translation elongation factor 2] + NH4(+) + ATP = diphthamide-[translation elongation factor 2] + AMP + diphosphate + H(+) [RHEA:19753]
Member: 2-(3-amino-3-carboxypropyl)histidine synthase (EC 2.5.1.108). Genes: Dph1 (PITSOR_R01631, A0A851FW58)
  L-histidyl-[translation elongation factor 2] + S-adenosyl-L-methionine = 2-[(3S)-amino-3-carboxypropyl]-L-histidyl-[translation elongation factor 2] + S-methyl-5'-thioadenosine + H(+) [RHEA:36783]
Member: diphthine methyl ester synthase (EC 2.1.1.314). Genes: Dph5 (PITSOR_R08260, A0A851EZB3)
  2-[(3S)-amino-3-carboxypropyl]-L-histidyl-[translation elongation factor 2] + 4 S-adenosyl-L-methionine = diphthine methyl ester-[translation elongation factor 2] + 4 S-adenosyl-L-homocysteine + 3 H(+) [RHEA:42652]
